XMP biosynthesis via de novo pathway in Ilumatobacter fluminis

Class: Purine metabolism. Proteins placed by automatic annotation (unreviewed entries).

Sub-pathway: XMP from IMP
Step 1 of 1: IMP dehydrogenase (EC 1.1.1.205). Genes: guaB (BDK89_1614, A0A4R7HXU3)
  IMP + NAD(+) + H2O = XMP + NADH + H(+) [RHEA:11708]
